# Other glycan degradation - Acidianus brierleyi
KEGG pathway abri00511
Organism: Acidianus brierleyi (Prokaryotes > Archaea > Thermoproteota > Acidianus)
The steps and any description are KEGG's general ones. This genome's genes are matched to them by orthology.
Only part of this genome's gene assignments is listed here.
Class: Metabolism > Glycan biosynthesis and metabolism

Genes
  DFR85_04185: hypothetical protein [K17108; EC 3.2.1.45]
